Carbohydrate-active enzymes of one genome, by CAZy family (locus or protein name [GenBank protein]).
Glycoside Hydrolases (GH) in 18 proteins; GlycosylTransferases (GT) in 25 proteins; Polysaccharide Lyases (PL) in 1 proteins; Carbohydrate-Binding Modules (CBM) in 1 proteins

GH1 (1): MNQ96_03865 [UNK80233.1]
GH3 (2): MNQ96_07795 [UNK80957.1]; MNQ96_09995 (NagZ) [UNK77924.1]
GH23 (4): MNQ96_10225 [UNK77968.1]; MNQ96_01335 [UNK79766.1]; MNQ96_14365 [UNK78723.1]; MNQ96_03305 [UNK80127.1]
GH25 (1): MNQ96_13995 [UNK78655.1]
GH43 (1): MNQ96_03155 [UNK80101.1]
GH51 (2): MNQ96_03180 [UNK80106.1]; MNQ96_03235 [UNK80115.1]
GH102 (1): MNQ96_04095 [UNK80273.1]
GH103 (1): MNQ96_12620 [UNK78413.1]
GH108 (1): MNQ96_08900 [UNK81162.1]
GH109 (1): MNQ96_12930 [UNK78465.1]
GH130 (2): MNQ96_18425 [UNK79470.1]; MNQ96_12750 [UNK78434.1]
GH171 (1): MNQ96_15525 [UNK81392.1]
GT2 (1): MNQ96_07570 [UNK80922.1]
GT4 (13): MNQ96_05020 [UNK80443.1]; MNQ96_13240 (fragment) [UNK78523.1]; MNQ96_18430 [UNK79471.1]; MNQ96_08990 [UNK81179.1]; MNQ96_07535 [UNK80915.1]; MNQ96_07560 [UNK80920.1]; MNQ96_13415 [UNK78554.1]; MNQ96_12745 (fragment) [UNK81355.1]; MNQ96_08695 [UNK81125.1]; MNQ96_05160 [UNK80470.1]; MNQ96_06780 [UNK80771.1]; MNQ96_13945 [UNK78646.1]; MNQ96_13360 [UNK78544.1]
GT28 (1): MNQ96_07435 (MurG) [UNK80896.1]
GT51 (5): MNQ96_01980 [UNK81259.1]; MNQ96_07520 [UNK80912.1]; MNQ96_04000 [UNK80256.1]; MNQ96_00930 (PbpC) [UNK79696.1]; MNQ96_14445 (MtgA) [UNK81379.1]
GT87 (1): MNQ96_14660 [UNK78777.1]
GT119 (2): MNQ96_09615 (RodA) [UNK77852.1]; MNQ96_07430 [UNK80895.1]
GT121 (1): MNQ96_05010 [UNK80441.1]
GT133 (1): MNQ96_13420 [UNK78555.1]
PLnc (1): MNQ96_17920 [UNK79379.1]
CBM50+CBM50 (1): MNQ96_08025 [UNK81002.1]

The entry described above is Sphingopyxis granuli A2-E30.